Pathway: Mismatch repair - Bradyrhizobium amphicarpaeae
KEGG pathway brq03430
Organism: Bradyrhizobium amphicarpaeae (Prokaryotes > Bacteria > Alphaproteobacteria > Bradyrhizobium)
The steps and any description are KEGG's general ones. This genome's genes are matched to them by orthology.
Class: Genetic Information Processing > Replication and repair

## Genes
mutS (CIT40_30895): DNA mismatch repair protein MutS [K03555]
mutL (CIT40_04030): DNA mismatch repair endonuclease MutL [K03572]
CIT40_19415: ATP-dependent helicase [K03657; EC 5.6.2.4]
CIT40_24630: UvrD-helicase domain-containing protein [K03657; EC 5.6.2.4]
xseA (CIT40_03965): exodeoxyribonuclease VII large subunit [K03601; EC 3.1.11.6]
CIT40_07835: exodeoxyribonuclease VII small subunit [K03602; EC 3.1.11.6]
recJ (CIT40_14445): single-stranded-DNA-specific exonuclease RecJ [K07462; EC 3.1.-.-]
CIT40_16040: single-stranded DNA-binding protein [K03111]
dnaE (CIT40_16725): DNA polymerase III subunit alpha [K02337; EC 2.7.7.7]
dnaN (CIT40_31270): DNA polymerase III subunit beta [K02338; EC 2.7.7.7]
CIT40_29540: DNA polymerase III subunit gamma/tau [K02343; EC 2.7.7.7]
holA (CIT40_32305): DNA polymerase III subunit delta [K02340; EC 2.7.7.7]
CIT40_15325: DNA polymerase III subunit delta' [K02341; EC 2.7.7.7]
dnaQ (CIT40_32240): DNA polymerase III subunit epsilon [K02342; EC 2.7.7.7]
CIT40_13270: DNA polymerase III subunit chi [K02339; EC 2.7.7.7]
ligA (CIT40_24800): NAD-dependent DNA ligase LigA [K01972; EC 6.5.1.2]
